Lipoic acid metabolism - Vibrio sinaloensis
KEGG pathway vsi00785
Organism: Vibrio sinaloensis (Prokaryotes > Bacteria > other Gammaproteobacteria > Vibrio)
The steps and any description are KEGG's general ones. This genome's genes are matched to them by orthology.
Only part of this genome's gene assignments is listed here.
Class: Metabolism > Metabolism of cofactors and vitamins

[Pyruvate oxidation, pyruvate => acetyl-CoA (module M00307, complete in this genome)]
(1) Pyruvate + Thiamin diphosphate => 2-(alpha-Hydroxyethyl)thiamine diphosphate. Pyruvate + Thiamin diphosphate <=> 2-(alpha-Hydroxyethyl)thiamine diphosphate + CO2 (R00014, EC 1.2.4.1). Catalysed by pyruvate dehydrogenase E1 component: aceE (MTO69_11405).
(2) 2-(alpha-Hydroxyethyl)thiamine diphosphate + Enzyme N6-(lipoyl)lysine <=> [Dihydrolipoyllysine-residue acetyltransferase] S-acetyldihydrolipoyllysine + Thiamin diphosphate (R03270, EC 1.2.4.1). Catalysed by pyruvate dehydrogenase E1 component: aceE.
(3) [Dihydrolipoyllysine-residue acetyltransferase] S-acetyldihydrolipoyllysine => Acetyl-CoA + Enzyme N6-(dihydrolipoyl)lysine. Acetyl-CoA + Enzyme N6-(dihydrolipoyl)lysine <=> CoA + [Dihydrolipoyllysine-residue acetyltransferase] S-acetyldihydrolipoyllysine (R02569, EC 2.3.1.12). Catalysed by pyruvate dehydrogenase E2 component (dihydrolipoyllysine-residue acetyltransferase): aceF (MTO69_11400).
- Alternative to steps 1-3: Pyruvate => Acetyl-CoA. Pyruvate + CoA + NAD+ <=> Acetyl-CoA + CO2 + NADH + H+ (R00209, EC 1.2.1.104). Catalysed by pyruvate dehydrogenase E1 component: aceE; dihydrolipoyl dehydrogenase: lpdA (MTO69_11395); pyruvate dehydrogenase E2 component (dihydrolipoyllysine-residue acetyltransferase): aceF.
(4) Enzyme N6-(dihydrolipoyl)lysine <=> Enzyme N6-(lipoyl)lysine. Enzyme N6-(dihydrolipoyl)lysine + NAD+ <=> Enzyme N6-(lipoyl)lysine + NADH + H+ (R07618, EC 1.8.1.4). Catalysed by dihydrolipoyl dehydrogenase: lpdA.

[Lipoic acid biosynthesis, plants and bacteria, octanoyl-ACP => dihydrolipoyl-E2/H (module M00881, complete in this genome)]
(1) Octanoyl-[acp] => [Lipoyl-carrier protein E2]-N6-octanoyl-L-lysine. Octanoyl-[acp] + Lipoyl-carrier protein E2 <=> [Lipoyl-carrier protein E2]-N6-octanoyl-L-lysine + Acyl-carrier protein (R12427, EC 2.3.1.181). Catalysed by lipoyl(octanoyl) transferase: lipB (MTO69_03390).
(2) [Lipoyl-carrier protein E2]-N6-octanoyl-L-lysine => Enzyme N6-(dihydrolipoyl)lysine. [Lipoyl-carrier protein E2]-N6-octanoyl-L-lysine + [Fe-S] cluster scaffold protein carrying a [4Fe-4S]2+ cluster + 2 S-Adenosyl-L-methionine + 2 Reduced [2Fe-2S] ferredoxin + 8 H+ <=> Enzyme N6-(dihydrolipoyl)lysine + [Fe-S] cluster scaffold protein + 2 Hydrogen sulfide + 4 Fe2+ + 2 L-Methionine + 2 5'-Deoxyadenosine + 2 Oxidized [2Fe-2S] ferredoxin (R12423, EC 2.8.1.8). Catalysed by lipoyl synthase: lipA (MTO69_03385).
(3) From the substrate of step 1: Octanoyl-[acp] => [Glycine cleavage system H]-N6-octanoyl-L-lysine. Octanoyl-[acp] + Glycine cleavage system H <=> [Glycine cleavage system H]-N6-octanoyl-L-lysine + Acyl-carrier protein (R12428, EC 2.3.1.181). Catalysed by lipoyl(octanoyl) transferase: lipB.
(4) [Glycine cleavage system H]-N6-octanoyl-L-lysine => Dihydrolipoylprotein. [Glycine cleavage system H]-N6-octanoyl-L-lysine + [Fe-S] cluster scaffold protein carrying a [4Fe-4S]2+ cluster + 2 S-Adenosyl-L-methionine + 2 Reduced [2Fe-2S] ferredoxin + 8 H+ <=> Dihydrolipoylprotein + [Fe-S] cluster scaffold protein + 2 Hydrogen sulfide + 4 Fe2+ + 2 L-Methionine + 2 5'-Deoxyadenosine + 2 Oxidized [2Fe-2S] ferredoxin (R12424, EC 2.8.1.8). Catalysed by lipoyl synthase: lipA.

[Glycine cleavage system (module M00621, complete in this genome)]
(1) Glycine + Lipoylprotein <=> [Protein]-S8-aminomethyldihydrolipoyllysine + CO2 (R03425, EC 1.4.4.2). Catalysed by glycine cleavage system P protein (glycine dehydrogenase): gcvP (MTO69_17690).
(2) [Protein]-S8-aminomethyldihydrolipoyllysine + Tetrahydrofolate <=> Dihydrolipoylprotein + 5,10-Methylenetetrahydrofolate + Ammonia (R04125, EC 2.1.2.10). Catalysed by glycine cleavage system T protein (aminomethyltransferase): gcvT (MTO69_17710).
(3) Dihydrolipoylprotein <=> Lipoylprotein. Dihydrolipoylprotein + NAD+ <=> Lipoylprotein + NADH + H+ (R03815, EC 1.8.1.4). Catalysed by dihydrolipoyl dehydrogenase: lpdA.
(4) From the substrate of step 2: Glycine + Tetrahydrofolate => Ammonia + 5,10-Methylenetetrahydrofolate. Glycine + Tetrahydrofolate + NAD+ <=> 5,10-Methylenetetrahydrofolate + Ammonia + CO2 + NADH + H+ (R01221, EC 1.4.1.27). Catalysed by glycine cleavage system P protein (glycine dehydrogenase): gcvP; dihydrolipoyl dehydrogenase: lpdA; glycine cleavage system T protein (aminomethyltransferase): gcvT; glycine cleavage system H protein: gcvH (MTO69_17695).

[Further reactions]
- Links Enzyme N6-(dihydrolipoyl)lysine + 2-Methylpropanoyl-CoA and [Dihydrolipoyllysine-residue (2-methylpropanoyl)transferase] S-(2-methylpropanoyl)dihydrolipoyllysine. 2-Methylpropanoyl-CoA + Enzyme N6-(dihydrolipoyl)lysine <=> CoA + [Dihydrolipoyllysine-residue (2-methylpropanoyl)transferase] S-(2-methylpropanoyl)dihydrolipoyllysine (R02662, EC 2.3.1.168). Catalysed by 2-oxoisovalerate dehydrogenase E2 component (dihydrolipoyl transacylase): MTO69_14925.
- Links Enzyme N6-(dihydrolipoyl)lysine + (S)-2-Methylbutanoyl-CoA and [Dihydrolipoyllysine-residue (2-methylpropanoyl)transferase] S-(2-methylbutanoyl)dihydrolipoyllysine. (S)-2-Methylbutanoyl-CoA + Enzyme N6-(dihydrolipoyl)lysine <=> CoA + [Dihydrolipoyllysine-residue (2-methylpropanoyl)transferase] S-(2-methylbutanoyl)dihydrolipoyllysine (R03174, EC 2.3.1.168). Catalysed by 2-oxoisovalerate dehydrogenase E2 component (dihydrolipoyl transacylase): MTO69_14925.
- Links Enzyme N6-(dihydrolipoyl)lysine + 3-Methylbutanoyl-CoA and [Dihydrolipoyllysine-residue (2-methylpropanoyl)transferase] S-(3-methylbutanoyl)dihydrolipoyllysine. 3-Methylbutanoyl-CoA + Enzyme N6-(dihydrolipoyl)lysine <=> CoA + [Dihydrolipoyllysine-residue (2-methylpropanoyl)transferase] S-(3-methylbutanoyl)dihydrolipoyllysine (R04097, EC 2.3.1.168). Catalysed by 2-oxoisovalerate dehydrogenase E2 component (dihydrolipoyl transacylase): MTO69_14925.
- 2-Oxoglutarate + Thiamin diphosphate => 3-Carboxy-1-hydroxypropyl-ThPP. 2-Oxoglutarate + Thiamin diphosphate <=> 3-Carboxy-1-hydroxypropyl-ThPP + CO2 (R00621, EC 1.2.4.2). Catalysed by 2-oxoglutarate dehydrogenase E1 component: sucA (MTO69_09720).
- 3-Carboxy-1-hydroxypropyl-ThPP + Enzyme N6-(lipoyl)lysine <=> [Dihydrolipoyllysine-residue succinyltransferase] S-succinyldihydrolipoyllysine + Thiamin diphosphate (R03316, EC 1.2.4.2). Catalysed by 2-oxoglutarate dehydrogenase E1 component: sucA.
- Links Thiamin diphosphate + 3-Methyl-2-oxobutanoic acid and 2-Methyl-1-hydroxypropyl-ThPP. 3-Methyl-2-oxobutanoic acid + Thiamin diphosphate <=> 2-Methyl-1-hydroxypropyl-ThPP + CO2 (R07599, EC 1.2.4.4). Catalysed by 2-oxoisovalerate dehydrogenase E1 component subunit alpha: pdhA (MTO69_14915); 2-oxoisovalerate dehydrogenase E1 component subunit beta: MTO69_14920.
- Links 2-Methyl-1-hydroxypropyl-ThPP + Enzyme N6-(lipoyl)lysine and Thiamin diphosphate + [Dihydrolipoyllysine-residue (2-methylpropanoyl)transferase] S-(2-methylpropanoyl)dihydrolipoyllysine. 2-Methyl-1-hydroxypropyl-ThPP + Enzyme N6-(lipoyl)lysine <=> [Dihydrolipoyllysine-residue (2-methylpropanoyl)transferase] S-(2-methylpropanoyl)dihydrolipoyllysine + Thiamin diphosphate (R07600, EC 1.2.4.4). Catalysed by 2-oxoisovalerate dehydrogenase E1 component subunit alpha: pdhA; 2-oxoisovalerate dehydrogenase E1 component subunit beta: MTO69_14920.
- Links Thiamin diphosphate + 4-Methyl-2-oxopentanoate and 3-Methyl-1-hydroxybutyl-ThPP. 4-Methyl-2-oxopentanoate + Thiamin diphosphate <=> 3-Methyl-1-hydroxybutyl-ThPP + CO2 (R07601, EC 1.2.4.4). Catalysed by 2-oxoisovalerate dehydrogenase E1 component subunit alpha: pdhA; 2-oxoisovalerate dehydrogenase E1 component subunit beta: MTO69_14920.
- Links 3-Methyl-1-hydroxybutyl-ThPP + Enzyme N6-(lipoyl)lysine and Thiamin diphosphate + [Dihydrolipoyllysine-residue (2-methylpropanoyl)transferase] S-(3-methylbutanoyl)dihydrolipoyllysine. 3-Methyl-1-hydroxybutyl-ThPP + Enzyme N6-(lipoyl)lysine <=> [Dihydrolipoyllysine-residue (2-methylpropanoyl)transferase] S-(3-methylbutanoyl)dihydrolipoyllysine + Thiamin diphosphate (R07602, EC 1.2.4.4). Catalysed by 2-oxoisovalerate dehydrogenase E1 component subunit alpha: pdhA; 2-oxoisovalerate dehydrogenase E1 component subunit beta: MTO69_14920.
- Links Thiamin diphosphate + (S)-3-Methyl-2-oxopentanoic acid and 2-Methyl-1-hydroxybutyl-ThPP. (S)-3-Methyl-2-oxopentanoic acid + Thiamin diphosphate <=> 2-Methyl-1-hydroxybutyl-ThPP + CO2 (R07603, EC 1.2.4.4). Catalysed by 2-oxoisovalerate dehydrogenase E1 component subunit alpha: pdhA; 2-oxoisovalerate dehydrogenase E1 component subunit beta: MTO69_14920.
- Links 2-Methyl-1-hydroxybutyl-ThPP + Enzyme N6-(lipoyl)lysine and Thiamin diphosphate + [Dihydrolipoyllysine-residue (2-methylpropanoyl)transferase] S-(2-methylbutanoyl)dihydrolipoyllysine. 2-Methyl-1-hydroxybutyl-ThPP + Enzyme N6-(lipoyl)lysine <=> [Dihydrolipoyllysine-residue (2-methylpropanoyl)transferase] S-(2-methylbutanoyl)dihydrolipoyllysine + Thiamin diphosphate (R07604, EC 1.2.4.4). Catalysed by 2-oxoisovalerate dehydrogenase E1 component subunit alpha: pdhA; 2-oxoisovalerate dehydrogenase E1 component subunit beta: MTO69_14920.
- [Dihydrolipoyllysine-residue succinyltransferase] S-glutaryldihydrolipoyllysine => Enzyme N6-(dihydrolipoyl)lysine + Glutaryl-CoA. Glutaryl-CoA + Enzyme N6-(dihydrolipoyl)lysine <=> CoA + [Dihydrolipoyllysine-residue succinyltransferase] S-glutaryldihydrolipoyllysine (R02571, EC 2.3.1.61). Catalysed by 2-oxoglutarate dehydrogenase E2 component (dihydrolipoamide succinyltransferase): odhB (MTO69_09715).
- [Dihydrolipoyllysine-residue succinyltransferase] S-succinyldihydrolipoyllysine => Succinyl-CoA + Enzyme N6-(dihydrolipoyl)lysine. Succinyl-CoA + Enzyme N6-(dihydrolipoyl)lysine <=> CoA + [Dihydrolipoyllysine-residue succinyltransferase] S-succinyldihydrolipoyllysine (R02570, EC 2.3.1.61). Catalysed by 2-oxoglutarate dehydrogenase E2 component (dihydrolipoamide succinyltransferase): odhB.

[Modules complete in this genome]
- Glycine cleavage system (M00621)
- Pyruvate oxidation, pyruvate => acetyl-CoA (M00307)
- Lipoic acid biosynthesis, plants and bacteria, octanoyl-ACP => dihydrolipoyl-E2/H (M00881)
